Organism: Adineta ricciae. Proteins placed by automatic annotation (unreviewed entries).

Other members. Genes: XAT740_LOCUS4968 (A0A813VQW5), XAT740_LOCUS5010 (A0A813VSZ8), XAT740_LOCUS23858 (A0A814WEZ2), XAT740_LOCUS23834 (A0A814WPF9)

Pathway: FMN biosynthesis (cofactor biosynthesis) in Adineta ricciae.
